Organism: Anthoceros agrestis
Source: MapMan bin assignment (PLAZA 5.0)

Genes assigned to this bin (1):
- AagrBONN_evm.TU.Sc2ySwM_228.1486

MapMan bin: Protein modification > phosphorylation > protein tyrosine phosphatase (PTP) superfamily > classical PTP phosphatase
Identifier: 18.4.24.1
Parent bin: Protein modification > phosphorylation > protein tyrosine phosphatase (PTP) superfamily
